Cholesterol metabolism in Bacteroides stercoris ERR2230094
Subsystem of AGORA2 Bacteroides stercoris ERR2230094, a genome-scale metabolic model of Bacteroides stercoris ERR2230094, version 2.01. It holds 4 reactions and 3 genes.

reaction | equation | compartment | EC | gene rule | PMID
Dimethylallyltranstransferase | Dimethylallyl diphosphate + Isopentenyl diphosphate → Geranyl diphosphate + Diphosphate | cytosol | 2.5.1.1 | unknown genes and ERR2230094.contigs.RAST.CDS.2662 | -
Geranyltranstransferase | Geranyl diphosphate + Isopentenyl diphosphate → Farnesyl diphosphate + Diphosphate | cytosol | 2.5.1.10 | ERR2230094.contigs.RAST.CDS.2662 and unknown genes | -
Farnesyltranstransferase | Farnesyl diphosphate + Isopentenyl diphosphate → 2-trans,6-trans,10-trans-geranylgeranyl diphosphate(3-) + Diphosphate | cytosol | 2.5.1.29 | ERR2230094.contigs.RAST.CDS.2662 | -
Farnesyltranstransferase (Trans, Trans, Cis-Geranylgeranyl Diphosphate-Generating) | Farnesyl diphosphate + Isopentenyl diphosphate → Diphosphate + trans,trans,cis-Geranylgeranyl diphosphate | cytosol | 2.5.1.- | ERR2230094.contigs.RAST.CDS.1821 or ERR2230094.contigs.RAST.CDS.1901 | -

Genes: ERR2230094.contigs.RAST.CDS.2662, ERR2230094.contigs.RAST.CDS.1821, ERR2230094.contigs.RAST.CDS.1901